BABAM2: predicted functional interactions
Reactome functional interaction network. Organism: Homo sapiens.

- BABAM2 has a predicted functional interaction (classifier score) with BRCA2 (0.91), GRB2 (0.91), TNFRSF1A (0.91).